Styrene degradation - Prodigiosinella confusarubida ATCC 39006
KEGG pathway serq00643
Organism: Prodigiosinella confusarubida ATCC 39006 (Prokaryotes > Bacteria > Enterobacteria > Prodigiosinella)
The steps and any description are KEGG's general ones. This genome's genes are matched to them by orthology.
Class: Metabolism > Xenobiotics biodegradation and metabolism

[Reactions]
4-Maleylacetoacetate <=> 4-Fumarylacetoacetate (R03181, EC 5.2.1.2). Catalysed by maleylacetoacetate isomerase: maiA (CWC46_00200).
Acrylamide => Acrylic acid. Acrylic acid + Ammonia <=> Acrylamide + H2O (R05551, EC 3.5.1.4). Catalysed by amidase: CWC46_01185, CWC46_07060.
2-Phenylacetamide => Phenylacetic acid. 2-Phenylacetamide + H2O <=> Phenylacetic acid + Ammonia (R02540, EC 3.5.1.4). Catalysed by amidase: CWC46_01185, CWC46_07060.
